Butanoate metabolism in Heyndrickxia shackletonii

Class: Lipid metabolism. Proteins placed by automatic annotation (unreviewed entries).

Other members. Genes: AN964_19210 (A0A0Q3WSV0)
